UDP-alpha-D-xylose biosynthesis in Brumimicrobium aurantiacum

Class: Nucleotide-sugar biosynthesis. Proteins placed by automatic annotation (unreviewed entries).

Other members. Genes: DXU93_06890 (A0A3E1EZ21)
